Pathway: Vitamin B6 metabolism - Candidatus Methanosuratincola verstraetei
KEGG pathway mvj00750
Organism: Candidatus Methanosuratincola verstraetei (Prokaryotes > Archaea > Thermoproteota > Methanosuratincola)
Genes are placed on KEGG's reference pathway by orthology. The organism may not use every step.
Only part of this genome's gene assignments is listed here.
Class: Metabolism > Metabolism of cofactors and vitamins

Reactions:
- O-Phospho-4-hydroxy-L-threonine => 4-Hydroxy-L-threonine. O-Phospho-4-hydroxy-L-threonine + H2O <=> 4-Hydroxy-L-threonine + Orthophosphate (R05086, EC 4.2.3.1). Catalysed by threonine synthase: thrC (ACO0C9_07380).
